Alpha-ribazole biosynthesis in Mariprofundus aestuarium

Class: Nucleoside biosynthesis. Proteins placed by automatic annotation (unreviewed entries).

Sub-pathway: alpha-ribazole from 5,6-dimethylbenzimidazole
Step 1 of 2: nicotinate-nucleotide--dimethylbenzimidazole phosphoribosyltransferase (EC 2.4.2.21). Genes: Ga0123461_2324 (A0A2K8L099), cobT (Ga0123461_0274, A0A2K8L3A5)
  5,6-dimethylbenzimidazole + nicotinate beta-D-ribonucleotide = alpha-ribazole 5'-phosphate + nicotinate + H(+) [RHEA:11196]
